fwgem Scytosiphon promiscuus MALE, a genome-scale metabolic model of Scytosiphon promiscuus: subsystems with one or two reactions (part 2 of 10)

chitin degradation III (Serratia)
- chitin + H2O → 2 a chitodextrin in the cytosol. (1->4)-2-acetamido-2-deoxy-beta-D-glucan glycanohydrolase, encoded by (S_promiscuus_M_contig19_4381_1) or (S_promiscuus_M_contig26_7636_1) or (S_promiscuus_M_contig49_14145_1) or (S_promiscuus_M_contig4_12230_1).

chitin degradation II (Vibrio)
- chitin + H2O → 2 a chitodextrin in the cytosol. (1->4)-2-acetamido-2-deoxy-beta-D-glucan glycanohydrolase, encoded by (S_promiscuus_M_contig19_4381_1) or (S_promiscuus_M_contig26_7636_1) or (S_promiscuus_M_contig49_14145_1) or (S_promiscuus_M_contig4_12230_1).

(1,4)-beta-D-xylan degradation
- a (1→4)-β-D-xylan + H2O → a (1->4)-β-D-xylan oligosaccharide in the cytosol. 1,4-beta-xylan xylanohydrolase, encoded by S_promiscuus_M_contig26_7752_1.
- a (1->4)-β-D-xylan oligosaccharide + H2O → β-D-xylopyranose in the cytosol. 1,4-beta-D-xylan xylohydrolase, encoded by (S_promiscuus_M_contig36_11121_1) or (S_promiscuus_M_contig11_1757_1) or (S_promiscuus_M_contig29_8573_1) or (S_promiscuus_M_contig34_10706_1) or (S_promiscuus_M_contig38_11554_1) or (S_promiscuus_M_contig11_1796_1 and S_promiscuus_M_contig28_8301_1) or (S_promiscuus_M_contig11_1768_1 and S_promiscuus_M_contig11_1767_1) or (S_promiscuus_M_contig41_12904_1) or (S_promiscuus_M_contig1_58_1) or (S_promiscuus_M_contig34_10705_1 and S_promiscuus_M_contig34_10704_1) or (S_promiscuus_M_contig38_11738_1) or (S_promiscuus_M_contig2_5160_1) or (S_promiscuus_M_contig55_15585_1 and S_promiscuus_M_contig66_16911_1 and S_promiscuus_M_contig66_16907_1 and S_promiscuus_M_contig66_16906_1 and S_promiscuus_M_contig56_15679_1) or (S_promiscuus_M_contig49_14161_1) or (S_promiscuus_M_contig11_1755_1) or (S_promiscuus_M_contig1_57_1 and S_promiscuus_M_contig64_16814_1) or (S_promiscuus_M_contig28_8301_1) or (S_promiscuus_M_contig52_15329_1) or (S_promiscuus_M_contig12_2070_1) or (S_promiscuus_M_contig38_11553_1) or (S_promiscuus_M_contig21_6053_1) or (S_promiscuus_M_contig23_6665_1) or (S_promiscuus_M_contig12_2061_1) or (S_promiscuus_M_contig38_11554_1 and S_promiscuus_M_contig38_11553_1) or (S_promiscuus_M_contig11_1796_1) or (S_promiscuus_M_contig25_7462_1) or (S_promiscuus_M_contig12_1872_1 and S_promiscuus_M_contig1_58_1 and S_promiscuus_M_contig12_1871_1 and S_promiscuus_M_contig12_2063_1 and S_promiscuus_M_contig12_1869_1 and S_promiscuus_M_contig12_2081_1 and S_promiscuus_M_contig12_2062_1 and S_promiscuus_M_contig12_2070_1 and S_promiscuus_M_contig12_2071_1 and S_promiscuus_M_contig12_2061_1 and S_promiscuus_M_contig12_1870_1) or (S_promiscuus_M_contig30_9739_1) or (S_promiscuus_M_contig12_1872_1 and S_promiscuus_M_contig12_1871_1 and S_promiscuus_M_contig12_2063_1 and S_promiscuus_M_contig12_1869_1 and S_promiscuus_M_contig12_2081_1 and S_promiscuus_M_contig12_2062_1) or (S_promiscuus_M_contig12_2071_1 and S_promiscuus_M_contig12_1870_1) or (S_promiscuus_M_contig45_13582_1) or (S_promiscuus_M_contig12_1872_1 and S_promiscuus_M_contig12_1871_1 and S_promiscuus_M_contig12_2063_1 and S_promiscuus_M_contig12_1869_1 and S_promiscuus_M_contig12_2081_1 and S_promiscuus_M_contig12_2062_1 and S_promiscuus_M_contig12_2070_1 and S_promiscuus_M_contig12_2071_1 and S_promiscuus_M_contig12_2061_1 and S_promiscuus_M_contig12_1870_1) or (S_promiscuus_M_contig52_15328_1) or (S_promiscuus_M_contig25_7226_1) or (S_promiscuus_M_contig12_1868_1) or (S_promiscuus_M_contig37_11368_1) or (S_promiscuus_M_contig61_16723_1) or (S_promiscuus_M_contig11_1756_1) or (S_promiscuus_M_contig8_18066_1) or (S_promiscuus_M_contig26_7629_1).

cellulose and hemicellulose degradation (cellulolosome)
- a (1→4)-β-D-xylan + H2O → a (1->4)-β-D-xylan oligosaccharide in the cytosol. 1,4-beta-xylan xylanohydrolase, encoded by S_promiscuus_M_contig26_7752_1.

cellulose degradation II (fungi)
- cellulose + H2O → 2 a cellodextrin in the cytosol. 1,4-(1,3,1,4)-beta-D-glucan 4-glucanohydrolase, encoded by (S_promiscuus_M_contig35_10908_1) or (S_promiscuus_M_contig56_15683_1) or (S_promiscuus_M_contig5_14351_1) or (S_promiscuus_M_contig74_17720_1) or (S_promiscuus_M_contig4_12230_1) or (S_promiscuus_M_contig26_7700_1) or (S_promiscuus_M_contig25_7272_1).
- a cellodextrin + H2O → β-D-cellobiose in the cytosol. 1,4-beta-D-glucan cellobiohydrolase, encoded by S_promiscuus_M_contig19_4455_1.

urate conversion to allantoin III
- (S)-5-hydroxyisourate + H2O → (S)-2-oxo-4-hydroxy-4-carboxy-5-ureidoimidazoline + H+ in the cytosol. 5-Hydroxyisourate amidohydrolase, encoded by (S_promiscuus_M_contig1_538_1) or (S_promiscuus_M_contig14_2750_1).
- H+ + (S)-2-oxo-4-hydroxy-4-carboxy-5-ureidoimidazoline → (S)-(+)-allantoin + CO2 in the cytosol. rxn04456, encoded by (S_promiscuus_M_contig14_2750_1) or (S_promiscuus_M_contig1_538_1).

nicotinate degradation III
- 6-oxo-1,4,5,6-tetrahydronicotinate + 2 H2O → (S)-2-formylglutarate + ammonium in the cytosol. 6-oxo-1,4,5,6-tetrahydronicotinate amidohydrolase, encoded by S_promiscuus_M_contig39_11879_1.

2-amino-3-carboxymuconate semialdehyde degradation to 2-hydroxypentadienoate
- H2O + (2Z,4E)-2-aminomuconate → (3E)-2-oxohex-3-enedioate + ammonium in the cytosol. 2-aminomuconate aminohydrolase, encoded by S_promiscuus_M_contig41_12975_1.

2-aminophenol degradation
- H2O + (2Z,4E)-2-aminomuconate → (3E)-2-oxohex-3-enedioate + ammonium in the cytosol. 2-aminomuconate aminohydrolase, encoded by S_promiscuus_M_contig41_12975_1.

2-amino-3-carboxymuconate semialdehyde degradation to glutaryl-CoA
- H2O + (2Z,4E)-2-aminomuconate → (3E)-2-oxohex-3-enedioate + ammonium in the cytosol. 2-aminomuconate aminohydrolase, encoded by S_promiscuus_M_contig41_12975_1.

arsenate detoxification III (mycothiol)
- ATP [cytosol] + arsenous acid [cytosol] + H2O [cytosol] → ADP [cytosol] + arsenous acid [extracellular] + phosphate [cytosol] + H+ [cytosol]. arsenite efflux via ATP hydrolysis, encoded by (S_promiscuus_M_contig9_18672_1) or (S_promiscuus_M_contig16_3572_1) or (S_promiscuus_M_contig4_12191_1).

arsenate detoxification II
- ATP [cytosol] + arsenous acid [cytosol] + H2O [cytosol] → ADP [cytosol] + arsenous acid [extracellular] + phosphate [cytosol] + H+ [cytosol]. arsenite efflux via ATP hydrolysis, encoded by (S_promiscuus_M_contig9_18672_1) or (S_promiscuus_M_contig16_3572_1) or (S_promiscuus_M_contig4_12191_1).

roxarsone degradation I
- ATP [cytosol] + arsenous acid [cytosol] + H2O [cytosol] → ADP [cytosol] + arsenous acid [extracellular] + phosphate [cytosol] + H+ [cytosol]. arsenite efflux via ATP hydrolysis, encoded by (S_promiscuus_M_contig9_18672_1) or (S_promiscuus_M_contig16_3572_1) or (S_promiscuus_M_contig4_12191_1).

xanthohumol biosynthesis
- 4-coumarate + coenzyme A + ATP → (E)-4-coumaroyl-CoA + AMP + diphosphate in the cytosol. 4-Coumarate:CoA ligase (AMP-forming), encoded by S_promiscuus_M_contig26_7809_1.
- 3 H+ + 3 malonyl-CoA + (E)-4-coumaroyl-CoA → naringenin chalcone + 3 CO2 + 4 coenzyme A in the cytosol. rxn01178, encoded by (S_promiscuus_M_contig24_7053_1) or (S_promiscuus_M_contig8_18061_1) or (S_promiscuus_M_contig43_13316_1 and S_promiscuus_M_contig26_7604_1) or (S_promiscuus_M_contig43_13316_1 and S_promiscuus_M_contig26_7604_1 and S_promiscuus_M_contig24_7053_1 and S_promiscuus_M_contig8_18061_1).

phaselate biosynthesis
- 4-coumarate + coenzyme A + ATP → (E)-4-coumaroyl-CoA + AMP + diphosphate in the cytosol. 4-Coumarate:CoA ligase (AMP-forming), encoded by S_promiscuus_M_contig26_7809_1.

4-coumarate degradation (aerobic)
- 4-coumarate + coenzyme A + ATP → (E)-4-coumaroyl-CoA + AMP + diphosphate in the cytosol. 4-Coumarate:CoA ligase (AMP-forming), encoded by S_promiscuus_M_contig26_7809_1.

umbelliferone biosynthesis
- 4-coumarate + coenzyme A + ATP → (E)-4-coumaroyl-CoA + AMP + diphosphate in the cytosol. 4-Coumarate:CoA ligase (AMP-forming), encoded by S_promiscuus_M_contig26_7809_1.

4-coumarate degradation (anaerobic)
- 4-coumarate + coenzyme A + ATP → (E)-4-coumaroyl-CoA + AMP + diphosphate in the cytosol. 4-Coumarate:CoA ligase (AMP-forming), encoded by S_promiscuus_M_contig26_7809_1.

rosmarinic acid biosynthesis I
- 4-coumarate + coenzyme A + ATP → (E)-4-coumaroyl-CoA + AMP + diphosphate in the cytosol. 4-Coumarate:CoA ligase (AMP-forming), encoded by S_promiscuus_M_contig26_7809_1.
- L-tyrosine + 2-oxoglutarate ⇌ 3-(4-hydroxyphenyl)pyruvate + L-glutamate in the cytosol. L-Tyrosine:2-oxoglutarate aminotransferase, encoded by (S_promiscuus_M_contig25_7269_1) or (S_promiscuus_M_contig27_8023_1) or (S_promiscuus_M_contig34_10656_1 and S_promiscuus_M_contig34_10657_1).

6-gingerol analog biosynthesis (engineered)
- 4-coumarate + coenzyme A + ATP → (E)-4-coumaroyl-CoA + AMP + diphosphate in the cytosol. 4-Coumarate:CoA ligase (AMP-forming), encoded by S_promiscuus_M_contig26_7809_1.

phenylpropanoid biosynthesis
- 4-coumarate + coenzyme A + ATP → (E)-4-coumaroyl-CoA + AMP + diphosphate in the cytosol. 4-Coumarate:CoA ligase (AMP-forming), encoded by S_promiscuus_M_contig26_7809_1.

avenanthramide biosynthesis
- 4-coumarate + coenzyme A + ATP → (E)-4-coumaroyl-CoA + AMP + diphosphate in the cytosol. 4-Coumarate:CoA ligase (AMP-forming), encoded by S_promiscuus_M_contig26_7809_1.

4-hydroxybenzoate biosynthesis III (plants)
- 4-coumarate + coenzyme A + ATP → (E)-4-coumaroyl-CoA + AMP + diphosphate in the cytosol. 4-Coumarate:CoA ligase (AMP-forming), encoded by S_promiscuus_M_contig26_7809_1.

curcuminoid biosynthesis
- 4-coumarate + coenzyme A + ATP → (E)-4-coumaroyl-CoA + AMP + diphosphate in the cytosol. 4-Coumarate:CoA ligase (AMP-forming), encoded by S_promiscuus_M_contig26_7809_1.

coumarins biosynthesis (engineered)
- 4-coumarate + coenzyme A + ATP → (E)-4-coumaroyl-CoA + AMP + diphosphate in the cytosol. 4-Coumarate:CoA ligase (AMP-forming), encoded by S_promiscuus_M_contig26_7809_1.
- trans-caffeate + coenzyme A + ATP → (E)-caffeoyl-CoA + AMP + diphosphate in the cytosol. 3,4-Dihydroxy-trans-cinnamate:CoA ligase (AMP-forming), encoded by S_promiscuus_M_contig26_7809_1.

L-tyrosine degradation I
- L-tyrosine + 2-oxoglutarate ⇌ 3-(4-hydroxyphenyl)pyruvate + L-glutamate in the cytosol. L-Tyrosine:2-oxoglutarate aminotransferase, encoded by (S_promiscuus_M_contig25_7269_1) or (S_promiscuus_M_contig27_8023_1) or (S_promiscuus_M_contig34_10656_1 and S_promiscuus_M_contig34_10657_1).
- 3-(4-hydroxyphenyl)pyruvate + dioxygen → CO2 + homogentisate in the cytosol. 4-Hydroxyphenylpyruvate:oxygen oxidoreductase, encoded by (S_promiscuus_M_contig40_12845_1) or (S_promiscuus_M_contig17_4025_1) or (S_promiscuus_M_contig40_12809_1) or (S_promiscuus_M_contig40_12845_1 and S_promiscuus_M_contig17_4025_1).

4-hydroxy-4-methyl-L-glutamate biosynthesis
- 4-hydroxy-4-methyl-2-oxoglutarate ⇌ 2 pyruvate in the cytosol. 4-hydroxy-4-methyl-2-ketoglutarate aldolase, encoded by S_promiscuus_M_contig12_1847_1.

alginate degradation
- alginate → 4-deoxy-α-L-erythro-hex-4-enopyranuronate-β-D-mannuronate in the cytosol. alginase, encoded by (S_promiscuus_M_contig6_16475_1 and S_promiscuus_M_contig6_16476_1) or (S_promiscuus_M_contig5_14794_1 and S_promiscuus_M_contig5_14795_1) or (S_promiscuus_M_contig4_12230_1).

threo-tetrahydrobiopterin biosynthesis
- GTP + H2O → H+ + formate + 7,8-dihydroneopterin 3'-triphosphate in the cytosol. GTP 7,8-8,9-dihydrolase, encoded by S_promiscuus_M_contig13_2600_1.
- 7,8-dihydroneopterin 3'-triphosphate → H+ + (6R)-6-pyruvoyl-5,6,7,8-tetrahydropterin + triphosphate in the cytosol. 2-Amino-4-hydroxy-6-(erythro-1,2,3-trihydroxypropyl), encoded by S_promiscuus_M_contig13_2225_1.

erythro-tetrahydrobiopterin biosynthesis I
- GTP + H2O → H+ + formate + 7,8-dihydroneopterin 3'-triphosphate in the cytosol. GTP 7,8-8,9-dihydrolase, encoded by S_promiscuus_M_contig13_2600_1.
- 7,8-dihydroneopterin 3'-triphosphate → H+ + (6R)-6-pyruvoyl-5,6,7,8-tetrahydropterin + triphosphate in the cytosol. 2-Amino-4-hydroxy-6-(erythro-1,2,3-trihydroxypropyl), encoded by S_promiscuus_M_contig13_2225_1.

ent-kaurene biosynthesis I
- (-)-ent-copalyl diphosphate → diphosphate + ent-kaurene in the cytosol. ent-Copalyl-diphosphate diphosphate-lyase, encoded by S_promiscuus_M_contig45_13670_1.

L-methionine salvage cycle II (plants)
- S-adenosyl-L-methionine → H+ + S-methyl-5'-thioadenosine + 1-aminocyclopropane-1-carboxylate in the cytosol. S-Adenosyl-L-methionine methylthioadenosine-lyase, encoded by S_promiscuus_M_contig6_16144_1.

ethylene biosynthesis I (plants)
- ATP + L-methionine + H2O → S-adenosyl-L-methionine + phosphate + diphosphate in the cytosol. ATP:L-methione S-adenosyltransferase, encoded by S_promiscuus_M_contig3_8925_1.
- S-adenosyl-L-methionine → H+ + S-methyl-5'-thioadenosine + 1-aminocyclopropane-1-carboxylate in the cytosol. S-Adenosyl-L-methionine methylthioadenosine-lyase, encoded by S_promiscuus_M_contig6_16144_1.

S-methyl-5'-thioadenosine degradation II
- S-methyl-5'-thioadenosine + phosphate → adenine + S-methyl-5-thio-α-D-ribose 1-phosphate in the cytosol. 5'-Methylthioadenosine:orthophosphate, encoded by S_promiscuus_M_contig2_5200_1.

S-methyl-5'-thioadenosine degradation I
- S-methyl-5'-thioadenosine + H2O → 5-(methylsulfanyl)-D-ribose + adenine in the cytosol. Methylthioadenosine methylthioribohydrolase, encoded by S_promiscuus_M_contig26_7648_1.
- ATP + 5-(methylsulfanyl)-D-ribose → H+ + ADP + S-methyl-5-thio-α-D-ribose 1-phosphate in the cytosol. ATP:S5-methyl-5-thio-D-ribose 1-phosphotransferase, encoded by S_promiscuus_M_contig32_10251_1.

gamma-glutamyl cycle
- an α-(γ-L-glutamyl)-L-amino acid → an L-amino acid + 5-oxo-L-proline in the cytosol. gamma-glutamylcyclotransferase, encoded by S_promiscuus_M_contig23_6839_1.
- ATP + 5-oxo-L-proline + 2 H2O → H+ + L-glutamate + phosphate + ADP in the cytosol. 5-Oxoproline amidohydrolase (ATP-hydrolysing), encoded by (S_promiscuus_M_contig36_11079_1) or (S_promiscuus_M_contig2_5007_1) or (S_promiscuus_M_contig50_15055_1) or (S_promiscuus_M_contig16_3410_1) or (S_promiscuus_M_contig22_6347_1).

PWY-8140
- L-serine ⇌ D-serine in the cytosol. serine racemase, encoded by (S_promiscuus_M_contig31_9963_1) or (S_promiscuus_M_contig33_10425_1).

vancomycin resistance II
- L-serine ⇌ D-serine in the cytosol. serine racemase, encoded by (S_promiscuus_M_contig31_9963_1) or (S_promiscuus_M_contig33_10425_1).

S-methyl-5-thio-alpha-D-ribose 1-phosphate degradation II
- S-methyl-5-thio-α-D-ribose 1-phosphate ⇌ S-methyl-5-thio-D-ribulose 1-phosphate in the cytosol. 5-Methylthio-5-deoxy-D-ribose-1-phosphate ketol-isomerase, encoded by (S_promiscuus_M_contig32_10251_1) or (S_promiscuus_M_contig23_6876_1).

S-methyl-5-thio-alpha-D-ribose 1-phosphate degradation III
- S-methyl-5-thio-α-D-ribose 1-phosphate ⇌ S-methyl-5-thio-D-ribulose 1-phosphate in the cytosol. 5-Methylthio-5-deoxy-D-ribose-1-phosphate ketol-isomerase, encoded by (S_promiscuus_M_contig32_10251_1) or (S_promiscuus_M_contig23_6876_1).

diploterol and cycloartenol biosynthesis
- squalene → hop-22(29)-ene in the cytosol. squalene mutase (cyclizing), encoded by S_promiscuus_M_contig26_7526_1.
- H2O + squalene → hopan-22-ol in the cytosol. squalene mutase (cyclizing), encoded by S_promiscuus_M_contig26_7526_1.

hopanoid biosynthesis (bacteria)
- squalene → hop-22(29)-ene in the cytosol. squalene mutase (cyclizing), encoded by S_promiscuus_M_contig26_7526_1.
- H2O + squalene → hopan-22-ol in the cytosol. squalene mutase (cyclizing), encoded by S_promiscuus_M_contig26_7526_1.

patulin biosynthesis
- H+ + 6-methylsalicylate → CO2 + 3-methylphenol in the cytosol. 6-Methylsalicylate carboxy-lyase, encoded by S_promiscuus_M_contig5_14960_1.

superpathway of glycolysis and the Entner-Doudoroff pathway
- D-glucopyranose 6-phosphate + NADP+ → H+ + 6-phospho D-glucono-1,5-lactone + NADPH in the cytosol. D-Glucose-6-phosphate:NADP+ 1-oxoreductase, encoded by (S_promiscuus_M_contig5_14440_1) or (S_promiscuus_M_contig5_14449_1) or (S_promiscuus_M_contig42_13219_1) or (S_promiscuus_M_contig13_2171_1) or (S_promiscuus_M_contig5_14440_1 and S_promiscuus_M_contig5_14449_1).
- 6-phospho D-glucono-1,5-lactone + H2O → H+ + D-gluconate 6-phosphate in the cytosol. 6-Phospho-D-glucono-1,5-lactone lactonohydrolase, encoded by S_promiscuus_M_contig8_17986_1.

8-amino-7-oxononanoate biosynthesis III
- H+ + pimeloyl-CoA + L-alanine → CO2 + coenzyme A + (8S)-8-amino-7-oxononanoate in the cytosol. 6-Carboxyhexanoyl-CoA:L-alanine C-carboxyhexanoyltransferase, encoded by (S_promiscuus_M_contig31_10100_1) or (S_promiscuus_M_contig23_6666_1) or (S_promiscuus_M_contig35_10987_1).

PWY-8328
- coenzyme A + acetate + ATP ⇌ acetyl-CoA + diphosphate + AMP in the cytosol. acetate-CoA ligase, encoded by (S_promiscuus_M_contig19_4671_1) or (S_promiscuus_M_contig36_11126_1).

ethanol degradation III
- acetaldehyde + H2O + NAD+ → acetate + NADH + 2 H+ in the cytosol. Acetaldehyde:NAD+ oxidoreductase, encoded by (S_promiscuus_M_contig10_905_1) or (S_promiscuus_M_contig16_3464_1) or (S_promiscuus_M_contig40_12833_1) or (S_promiscuus_M_contig45_13699_1) or (S_promiscuus_M_contig52_15293_1) or (S_promiscuus_M_contig42_13169_1) or (S_promiscuus_M_contig45_13699_1 and S_promiscuus_M_contig16_3464_1).
- coenzyme A + acetate + ATP ⇌ acetyl-CoA + diphosphate + AMP in the cytosol. acetate-CoA ligase, encoded by (S_promiscuus_M_contig19_4671_1) or (S_promiscuus_M_contig36_11126_1).

acetate conversion to acetyl-CoA
- coenzyme A + acetate + ATP ⇌ acetyl-CoA + diphosphate + AMP in the cytosol. acetate-CoA ligase, encoded by (S_promiscuus_M_contig19_4671_1) or (S_promiscuus_M_contig36_11126_1).

cis-genanyl-CoA degradation
- coenzyme A + acetate + ATP ⇌ acetyl-CoA + diphosphate + AMP in the cytosol. acetate-CoA ligase, encoded by (S_promiscuus_M_contig19_4671_1) or (S_promiscuus_M_contig36_11126_1).

2-deoxy-D-ribose degradation II
- coenzyme A + acetoacetate + ATP → acetoacetyl-CoA + diphosphate + AMP in the cytosol. Acetoacetate:CoA ligase (AMP-forming), encoded by S_promiscuus_M_contig4_12333_1.
- 2 acetyl-CoA ⇌ acetoacetyl-CoA + coenzyme A in the cytosol. Acetyl-CoA:acetyl-CoA C-acetyltransferase, encoded by (S_promiscuus_M_contig21_6197_1) or (S_promiscuus_M_contig44_13460_1) or (S_promiscuus_M_contig39_11944_1) or (S_promiscuus_M_contig14_2845_1) or (S_promiscuus_M_contig33_10474_1) or (S_promiscuus_M_contig18_4073_1).

pyruvate fermentation to isobutanol (engineered)
- (S)-2-acetolactate + NADPH + H+ → (2R)-2,3-dihydroxy-3-methylbutanoate + NADP+ in the cytosol. (R)-2,3-Dihydroxy-3-methylbutanoate:NADP+ oxidoreductase (isomerizing), encoded by (S_promiscuus_M_contig15_3405_1) or (S_promiscuus_M_contig22_6426_1).
- (2R)-2,3-dihydroxy-3-methylbutanoate → 3-methyl-2-oxobutanoate + H2O in the cytosol. (R)-2,3-Dihydroxy-3-methylbutanoate hydro-lyase, encoded by S_promiscuus_M_contig47_13944_1.

pyruvate fermentation to acetone
- 2 acetyl-CoA ⇌ acetoacetyl-CoA + coenzyme A in the cytosol. Acetyl-CoA:acetyl-CoA C-acetyltransferase, encoded by (S_promiscuus_M_contig21_6197_1) or (S_promiscuus_M_contig44_13460_1) or (S_promiscuus_M_contig39_11944_1) or (S_promiscuus_M_contig14_2845_1) or (S_promiscuus_M_contig33_10474_1) or (S_promiscuus_M_contig18_4073_1).

ketolysis
- 2 acetyl-CoA ⇌ acetoacetyl-CoA + coenzyme A in the cytosol. Acetyl-CoA:acetyl-CoA C-acetyltransferase, encoded by (S_promiscuus_M_contig21_6197_1) or (S_promiscuus_M_contig44_13460_1) or (S_promiscuus_M_contig39_11944_1) or (S_promiscuus_M_contig14_2845_1) or (S_promiscuus_M_contig33_10474_1) or (S_promiscuus_M_contig18_4073_1).

acetoacetate degradation (to acetyl CoA)
- 2 acetyl-CoA ⇌ acetoacetyl-CoA + coenzyme A in the cytosol. Acetyl-CoA:acetyl-CoA C-acetyltransferase, encoded by (S_promiscuus_M_contig21_6197_1) or (S_promiscuus_M_contig44_13460_1) or (S_promiscuus_M_contig39_11944_1) or (S_promiscuus_M_contig14_2845_1) or (S_promiscuus_M_contig33_10474_1) or (S_promiscuus_M_contig18_4073_1).

isopropanol biosynthesis (engineered)
- 2 acetyl-CoA ⇌ acetoacetyl-CoA + coenzyme A in the cytosol. Acetyl-CoA:acetyl-CoA C-acetyltransferase, encoded by (S_promiscuus_M_contig21_6197_1) or (S_promiscuus_M_contig44_13460_1) or (S_promiscuus_M_contig39_11944_1) or (S_promiscuus_M_contig14_2845_1) or (S_promiscuus_M_contig33_10474_1) or (S_promiscuus_M_contig18_4073_1).

(R)- and (S)-3-hydroxybutanoate biosynthesis (engineered)
- 2 acetyl-CoA ⇌ acetoacetyl-CoA + coenzyme A in the cytosol. Acetyl-CoA:acetyl-CoA C-acetyltransferase, encoded by (S_promiscuus_M_contig21_6197_1) or (S_promiscuus_M_contig44_13460_1) or (S_promiscuus_M_contig39_11944_1) or (S_promiscuus_M_contig14_2845_1) or (S_promiscuus_M_contig33_10474_1) or (S_promiscuus_M_contig18_4073_1).
- (S)-3-hydroxybutanoyl-CoA + NAD+ ⇌ acetoacetyl-CoA + NADH + H+ in the cytosol. 3-hydroxyacyl-CoA dehydrogenase, encoded by (S_promiscuus_M_contig21_6266_1) or (S_promiscuus_M_contig33_10474_1) or (S_promiscuus_M_contig30_9604_1) or (S_promiscuus_M_contig21_6197_1) or (S_promiscuus_M_contig4_12031_1) or (S_promiscuus_M_contig6_16309_1).

L-lysine fermentation to acetate and butanoate
- 2 acetyl-CoA ⇌ acetoacetyl-CoA + coenzyme A in the cytosol. Acetyl-CoA:acetyl-CoA C-acetyltransferase, encoded by (S_promiscuus_M_contig21_6197_1) or (S_promiscuus_M_contig44_13460_1) or (S_promiscuus_M_contig39_11944_1) or (S_promiscuus_M_contig14_2845_1) or (S_promiscuus_M_contig33_10474_1) or (S_promiscuus_M_contig18_4073_1).

pyruvate fermentation to butanol I
- 2 acetyl-CoA ⇌ acetoacetyl-CoA + coenzyme A in the cytosol. Acetyl-CoA:acetyl-CoA C-acetyltransferase, encoded by (S_promiscuus_M_contig21_6197_1) or (S_promiscuus_M_contig44_13460_1) or (S_promiscuus_M_contig39_11944_1) or (S_promiscuus_M_contig14_2845_1) or (S_promiscuus_M_contig33_10474_1) or (S_promiscuus_M_contig18_4073_1).
- (S)-3-hydroxybutanoyl-CoA + NAD+ ⇌ acetoacetyl-CoA + NADH + H+ in the cytosol. 3-hydroxyacyl-CoA dehydrogenase, encoded by (S_promiscuus_M_contig21_6266_1) or (S_promiscuus_M_contig33_10474_1) or (S_promiscuus_M_contig30_9604_1) or (S_promiscuus_M_contig21_6197_1) or (S_promiscuus_M_contig4_12031_1) or (S_promiscuus_M_contig6_16309_1).

methyl tert-butyl ether degradation
- 2 acetyl-CoA ⇌ acetoacetyl-CoA + coenzyme A in the cytosol. Acetyl-CoA:acetyl-CoA C-acetyltransferase, encoded by (S_promiscuus_M_contig21_6197_1) or (S_promiscuus_M_contig44_13460_1) or (S_promiscuus_M_contig39_11944_1) or (S_promiscuus_M_contig14_2845_1) or (S_promiscuus_M_contig33_10474_1) or (S_promiscuus_M_contig18_4073_1).
- (S)-3-hydroxybutanoyl-CoA + NAD+ ⇌ acetoacetyl-CoA + NADH + H+ in the cytosol. 3-hydroxyacyl-CoA dehydrogenase, encoded by (S_promiscuus_M_contig21_6266_1) or (S_promiscuus_M_contig33_10474_1) or (S_promiscuus_M_contig30_9604_1) or (S_promiscuus_M_contig21_6197_1) or (S_promiscuus_M_contig4_12031_1) or (S_promiscuus_M_contig6_16309_1).

glutaryl-CoA degradation
- 2 acetyl-CoA ⇌ acetoacetyl-CoA + coenzyme A in the cytosol. Acetyl-CoA:acetyl-CoA C-acetyltransferase, encoded by (S_promiscuus_M_contig21_6197_1) or (S_promiscuus_M_contig44_13460_1) or (S_promiscuus_M_contig39_11944_1) or (S_promiscuus_M_contig14_2845_1) or (S_promiscuus_M_contig33_10474_1) or (S_promiscuus_M_contig18_4073_1).
- (S)-3-hydroxybutanoyl-CoA + NAD+ ⇌ acetoacetyl-CoA + NADH + H+ in the cytosol. 3-hydroxyacyl-CoA dehydrogenase, encoded by (S_promiscuus_M_contig21_6266_1) or (S_promiscuus_M_contig33_10474_1) or (S_promiscuus_M_contig30_9604_1) or (S_promiscuus_M_contig21_6197_1) or (S_promiscuus_M_contig4_12031_1) or (S_promiscuus_M_contig6_16309_1).

pyruvate fermentation to butanoate
- 2 acetyl-CoA ⇌ acetoacetyl-CoA + coenzyme A in the cytosol. Acetyl-CoA:acetyl-CoA C-acetyltransferase, encoded by (S_promiscuus_M_contig21_6197_1) or (S_promiscuus_M_contig44_13460_1) or (S_promiscuus_M_contig39_11944_1) or (S_promiscuus_M_contig14_2845_1) or (S_promiscuus_M_contig33_10474_1) or (S_promiscuus_M_contig18_4073_1).
- (S)-3-hydroxybutanoyl-CoA + NAD+ ⇌ acetoacetyl-CoA + NADH + H+ in the cytosol. 3-hydroxyacyl-CoA dehydrogenase, encoded by (S_promiscuus_M_contig21_6266_1) or (S_promiscuus_M_contig33_10474_1) or (S_promiscuus_M_contig30_9604_1) or (S_promiscuus_M_contig21_6197_1) or (S_promiscuus_M_contig4_12031_1) or (S_promiscuus_M_contig6_16309_1).

2-methylpropene degradation
- 2 acetyl-CoA ⇌ acetoacetyl-CoA + coenzyme A in the cytosol. Acetyl-CoA:acetyl-CoA C-acetyltransferase, encoded by (S_promiscuus_M_contig21_6197_1) or (S_promiscuus_M_contig44_13460_1) or (S_promiscuus_M_contig39_11944_1) or (S_promiscuus_M_contig14_2845_1) or (S_promiscuus_M_contig33_10474_1) or (S_promiscuus_M_contig18_4073_1).
- (S)-3-hydroxybutanoyl-CoA + NAD+ ⇌ acetoacetyl-CoA + NADH + H+ in the cytosol. 3-hydroxyacyl-CoA dehydrogenase, encoded by (S_promiscuus_M_contig21_6266_1) or (S_promiscuus_M_contig33_10474_1) or (S_promiscuus_M_contig30_9604_1) or (S_promiscuus_M_contig21_6197_1) or (S_promiscuus_M_contig4_12031_1) or (S_promiscuus_M_contig6_16309_1).

pyruvate fermentation to butanol II (engineered)
- 2 acetyl-CoA ⇌ acetoacetyl-CoA + coenzyme A in the cytosol. Acetyl-CoA:acetyl-CoA C-acetyltransferase, encoded by (S_promiscuus_M_contig21_6197_1) or (S_promiscuus_M_contig44_13460_1) or (S_promiscuus_M_contig39_11944_1) or (S_promiscuus_M_contig14_2845_1) or (S_promiscuus_M_contig33_10474_1) or (S_promiscuus_M_contig18_4073_1).
- (S)-3-hydroxybutanoyl-CoA + NAD+ ⇌ acetoacetyl-CoA + NADH + H+ in the cytosol. 3-hydroxyacyl-CoA dehydrogenase, encoded by (S_promiscuus_M_contig21_6266_1) or (S_promiscuus_M_contig33_10474_1) or (S_promiscuus_M_contig30_9604_1) or (S_promiscuus_M_contig21_6197_1) or (S_promiscuus_M_contig4_12031_1) or (S_promiscuus_M_contig6_16309_1).

crotonate fermentation (to acetate and cyclohexane carboxylate)
- 2 acetyl-CoA ⇌ acetoacetyl-CoA + coenzyme A in the cytosol. Acetyl-CoA:acetyl-CoA C-acetyltransferase, encoded by (S_promiscuus_M_contig21_6197_1) or (S_promiscuus_M_contig44_13460_1) or (S_promiscuus_M_contig39_11944_1) or (S_promiscuus_M_contig14_2845_1) or (S_promiscuus_M_contig33_10474_1) or (S_promiscuus_M_contig18_4073_1).
- (S)-3-hydroxybutanoyl-CoA + NAD+ ⇌ acetoacetyl-CoA + NADH + H+ in the cytosol. 3-hydroxyacyl-CoA dehydrogenase, encoded by (S_promiscuus_M_contig21_6266_1) or (S_promiscuus_M_contig33_10474_1) or (S_promiscuus_M_contig30_9604_1) or (S_promiscuus_M_contig21_6197_1) or (S_promiscuus_M_contig4_12031_1) or (S_promiscuus_M_contig6_16309_1).

pyruvate fermentation to hexanol (engineered)
- 2 acetyl-CoA ⇌ acetoacetyl-CoA + coenzyme A in the cytosol. Acetyl-CoA:acetyl-CoA C-acetyltransferase, encoded by (S_promiscuus_M_contig21_6197_1) or (S_promiscuus_M_contig44_13460_1) or (S_promiscuus_M_contig39_11944_1) or (S_promiscuus_M_contig14_2845_1) or (S_promiscuus_M_contig33_10474_1) or (S_promiscuus_M_contig18_4073_1).
- (S)-3-hydroxybutanoyl-CoA + NAD+ ⇌ acetoacetyl-CoA + NADH + H+ in the cytosol. 3-hydroxyacyl-CoA dehydrogenase, encoded by (S_promiscuus_M_contig21_6266_1) or (S_promiscuus_M_contig33_10474_1) or (S_promiscuus_M_contig30_9604_1) or (S_promiscuus_M_contig21_6197_1) or (S_promiscuus_M_contig4_12031_1) or (S_promiscuus_M_contig6_16309_1).

polyhydroxybutanoate biosynthesis
- 2 acetyl-CoA ⇌ acetoacetyl-CoA + coenzyme A in the cytosol. Acetyl-CoA:acetyl-CoA C-acetyltransferase, encoded by (S_promiscuus_M_contig21_6197_1) or (S_promiscuus_M_contig44_13460_1) or (S_promiscuus_M_contig39_11944_1) or (S_promiscuus_M_contig14_2845_1) or (S_promiscuus_M_contig33_10474_1) or (S_promiscuus_M_contig18_4073_1).

jadomycin biosynthesis
- ATP + acetyl-CoA + hydrogencarbonate → ADP + phosphate + malonyl-CoA + H+ in the cytosol. Acetyl-CoA:carbon-dioxide ligase (ADP-forming), encoded by (S_promiscuus_M_contig33_10470_1) or (S_promiscuus_M_contig41_12944_1) or (S_promiscuus_M_contig21_6074_1) or (S_promiscuus_M_contig8_18446_1).

fatty acid biosynthesis initiation (type I)
- ATP + acetyl-CoA + hydrogencarbonate → ADP + phosphate + malonyl-CoA + H+ in the cytosol. Acetyl-CoA:carbon-dioxide ligase (ADP-forming), encoded by (S_promiscuus_M_contig33_10470_1) or (S_promiscuus_M_contig41_12944_1) or (S_promiscuus_M_contig21_6074_1) or (S_promiscuus_M_contig8_18446_1).

phosphate acquisition
- H2O + a phosphate monoester → an alcohol + phosphate in the cytosol. acid phosphatase, encoded by (S_promiscuus_M_contig19_4552_1) or (S_promiscuus_M_contig41_13043_1) or (S_promiscuus_M_contig8_17842_1) or (S_promiscuus_M_contig44_13471_1) or (S_promiscuus_M_contig20_5703_1) or (S_promiscuus_M_contig20_5975_1) or (S_promiscuus_M_contig51_15154_1) or (S_promiscuus_M_contig93_19152_1) or (S_promiscuus_M_contig29_8458_1) or (S_promiscuus_M_contig59_15940_1) or (S_promiscuus_M_contig26_7695_1) or (S_promiscuus_M_contig7_17560_1) or (S_promiscuus_M_contig2_5132_1) or (S_promiscuus_M_contig18_4164_1) or (S_promiscuus_M_contig1_404_1).

L-cysteine biosynthesis I
- L-serine + acetyl-CoA → O-acetyl-L-serine + coenzyme A in the cytosol. serine O-acetyltransferase, encoded by (S_promiscuus_M_contig36_11184_1) or (S_promiscuus_M_contig55_15601_1) or (S_promiscuus_M_contig39_11940_1) or (S_promiscuus_M_contig7_17305_1).
- O-acetyl-L-serine + hydrogen sulfide → H+ + L-cysteine + acetate in the cytosol. O3-Acetyl-L-serine acetate-lyase (adding hydrogen sulfide), encoded by (S_promiscuus_M_contig2_5506_1) or (S_promiscuus_M_contig1_383_1) or (S_promiscuus_M_contig43_13398_1) or (S_promiscuus_M_contig2_5676_1).

alkane biosynthesis I
- a long-chain fatty acid + a soluble [acyl-carrier protein] + ATP → a long-chain fatty acyl-[acyl-carrier protein] + AMP + diphosphate in the cytosol. long-chain fatty acid [acyl-carrier-protein] ligase, encoded by S_promiscuus_M_contig8_17832_1.

mycobactin biosynthesis
- a long-chain fatty acid + a soluble [acyl-carrier protein] + ATP → a long-chain fatty acyl-[acyl-carrier protein] + AMP + diphosphate in the cytosol. long-chain fatty acid [acyl-carrier-protein] ligase, encoded by S_promiscuus_M_contig8_17832_1.
- an [MbtD non-ribosomal peptide synthase] + malonyl-CoA → coenzyme A + a malonyl-[MbtD non-ribosomal peptide synthase] in the cytosol. RXN185E-16, encoded by S_promiscuus_M_contig20_5946_1.

4-aminobenzoate biosynthesis
- chorismate + L-glutamine → 4-amino-4-deoxychorismate + L-glutamate in the cytosol. chorismate:L-glutamine aminotransferase, encoded by S_promiscuus_M_contig3_9460_1.
- 4-amino-4-deoxychorismate → H+ + 4-aminobenzoate + pyruvate in the cytosol. 4-amino-4-deoxychorismate pyruvate-lyase, encoded by S_promiscuus_M_contig2_5135_1.

4-aminobenzoate biosynthesis II
- 4-amino-4-deoxychorismate → H+ + 4-aminobenzoate + pyruvate in the cytosol. 4-amino-4-deoxychorismate pyruvate-lyase, encoded by S_promiscuus_M_contig2_5135_1.

purine deoxyribonucleosides degradation II
- 2'-deoxyadenosine + H2O + H+ → 2'-deoxyinosine + ammonium in the cytosol. adenosine deaminase, encoded by (S_promiscuus_M_contig3_9549_1) or (S_promiscuus_M_contig44_13501_1) or (S_promiscuus_M_contig13_2586_1).

purine deoxyribonucleosides degradation I
- 2'-deoxyadenosine + H2O + H+ → 2'-deoxyinosine + ammonium in the cytosol. adenosine deaminase, encoded by (S_promiscuus_M_contig3_9549_1) or (S_promiscuus_M_contig44_13501_1) or (S_promiscuus_M_contig13_2586_1).

purine ribonucleosides degradation
- adenosine + H2O + H+ → inosine + ammonium in the cytosol. adenosine deaminase, encoded by (S_promiscuus_M_contig3_9549_1) or (S_promiscuus_M_contig44_13501_1) or (S_promiscuus_M_contig13_2586_1).
- α-D-ribose-1-phosphate ⇌ D-ribose 5-phosphate in the cytosol. D-Ribose 1,5-phosphomutase, encoded by S_promiscuus_M_contig21_6187_1.

adenine and adenosine salvage III
- adenosine + H2O + H+ → inosine + ammonium in the cytosol. adenosine deaminase, encoded by (S_promiscuus_M_contig3_9549_1) or (S_promiscuus_M_contig44_13501_1) or (S_promiscuus_M_contig13_2586_1).
- hypoxanthine + 5-phospho-α-D-ribose 1-diphosphate → IMP + diphosphate in the cytosol. IMP:pyrophosphate phosphoribosyltransferase, encoded by S_promiscuus_M_contig2_5128_1.

adenine and adenosine salvage V
- adenosine + H2O + H+ → inosine + ammonium in the cytosol. adenosine deaminase, encoded by (S_promiscuus_M_contig3_9549_1) or (S_promiscuus_M_contig44_13501_1) or (S_promiscuus_M_contig13_2586_1).

adenine and adenosine salvage VI
- adenosine + ATP → H+ + AMP + ADP in the cytosol. ATP:adenosine 5'-phosphotransferase, encoded by S_promiscuus_M_contig2_4738_1.

L-methionine degradation I (to L-homocysteine)
- S-adenosyl-L-homocysteine + H2O → L-homocysteine + adenosine in the cytosol. S-Adenosyl-L-homocysteine hydrolase, encoded by (S_promiscuus_M_contig39_11924_1) or (S_promiscuus_M_contig14_3063_1).
- ATP + L-methionine + H2O → S-adenosyl-L-methionine + phosphate + diphosphate in the cytosol. ATP:L-methione S-adenosyltransferase, encoded by S_promiscuus_M_contig3_8925_1.

(aminomethyl)phosphonate degradation
- adenine + 5-phospho-α-D-ribose 1-diphosphate → AMP + diphosphate in the cytosol. AMP:pyrophosphate phosphoribosyltransferase, encoded by S_promiscuus_M_contig7_17323_1.
- 5-phospho-α-D-ribose 1,2-cyclic phosphate + H2O → H+ + α-D-ribose 1,5-bisphosphate in the cytosol. phosphoribosyl 1,2-cyclic phosphodiesterase, encoded by (S_promiscuus_M_contig17_3792_1) or (S_promiscuus_M_contig2_5085_1).

glyphosate degradation III
- adenine + 5-phospho-α-D-ribose 1-diphosphate → AMP + diphosphate in the cytosol. AMP:pyrophosphate phosphoribosyltransferase, encoded by S_promiscuus_M_contig7_17323_1.
- 5-phospho-α-D-ribose 1,2-cyclic phosphate + H2O → H+ + α-D-ribose 1,5-bisphosphate in the cytosol. phosphoribosyl 1,2-cyclic phosphodiesterase, encoded by (S_promiscuus_M_contig17_3792_1) or (S_promiscuus_M_contig2_5085_1).

adenine salvage
- adenine + 5-phospho-α-D-ribose 1-diphosphate → AMP + diphosphate in the cytosol. AMP:pyrophosphate phosphoribosyltransferase, encoded by S_promiscuus_M_contig7_17323_1.
- hypoxanthine + 5-phospho-α-D-ribose 1-diphosphate → IMP + diphosphate in the cytosol. IMP:pyrophosphate phosphoribosyltransferase, encoded by S_promiscuus_M_contig2_5128_1.

adenine and adenosine salvage II
- adenine + 5-phospho-α-D-ribose 1-diphosphate → AMP + diphosphate in the cytosol. AMP:pyrophosphate phosphoribosyltransferase, encoded by S_promiscuus_M_contig7_17323_1.

adenine and adenosine salvage I
- adenine + 5-phospho-α-D-ribose 1-diphosphate → AMP + diphosphate in the cytosol. AMP:pyrophosphate phosphoribosyltransferase, encoded by S_promiscuus_M_contig7_17323_1.